Menaquinone biosynthesis in Actinocrinis puniceicyclus

Class: Quinol/quinone metabolism. Proteins placed by automatic annotation (unreviewed entries).

Sub-pathway: menaquinol from 1,4-dihydroxy-2-naphthoate
Step 2 of 2: demethylmenaquinone methyltransferase (EC 2.1.1.163). Genes: menG (KGA66_04005, A0A8J7WJT4), menG (KGA66_15160, A0A8J7WRT1)
  a 2-demethylmenaquinol + S-adenosyl-L-methionine = a menaquinol + S-adenosyl-L-homocysteine + H(+) [RHEA:42640]

Not placed at a step:
Member: futalosine hydrolase (EC 3.2.2.26). Genes: mqnB (KGA66_05715, A0A8J7WMH4)
  futalosine + H2O = dehypoxanthine futalosine + hypoxanthine [RHEA:25904]
Member: aminodeoxyfutalosine synthase (EC 2.5.1.120). Genes: mqnE (KGA66_03970, A0A8J7WHA8)
  3-[(1-carboxyvinyl)-oxy]benzoate + S-adenosyl-L-methionine + H2O = 6-amino-6-deoxyfutalosine + hydrogencarbonate + L-methionine + H(+) [RHEA:33075]
Member: cyclic dehypoxanthinyl futalosine synthase (EC 1.21.98.1). Genes: mqnC (KGA66_03990, A0A8J7WM35)
  dehypoxanthine futalosine + S-adenosyl-L-methionine = cyclic dehypoxanthinylfutalosinate + 5'-deoxyadenosine + L-methionine + H(+) [RHEA:33083]
Member: 5,8-dihydroxy-2-naphthoate synthase (EC 4.1.99.29). Genes: mqnD (KGA66_05720, A0A8J7WN78)
  cyclic dehypoxanthinylfutalosinate = 1,4-dihydroxy-6-naphthoate + dihydroxyacetone [RHEA:33087]
Member: chorismate dehydratase (EC 4.2.1.151). Genes: mqnA (KGA66_03985, A0A8J7WH76)
  chorismate = 3-[(1-carboxyvinyl)-oxy]benzoate + H2O [RHEA:40051]
